# Purine metabolism - Archaeoglobus veneficus
KEGG pathway ave00230
Organism: Archaeoglobus veneficus (Prokaryotes > Archaea > Methanobacteriota > Archaeoglobus)
Derived from the reference map by orthology, which does not show that the pathway is active here.
Class: Metabolism > Nucleotide metabolism

Adenine ribonucleotide biosynthesis, IMP => ADP,ATP (module M00049, complete in this genome)
Step 1: IMP => N6-(1,2-Dicarboxyethyl)-AMP. GTP + IMP + L-Aspartate <=> GDP + Orthophosphate + N6-(1,2-Dicarboxyethyl)-AMP (R01135, EC 6.3.4.4). Catalysed by adenylosuccinate synthase: Arcve_2141.
Step 2: N6-(1,2-Dicarboxyethyl)-AMP => AMP. N6-(1,2-Dicarboxyethyl)-AMP <=> Fumarate + AMP (R01083, EC 4.3.2.2). Catalysed by adenylosuccinate lyase: Arcve_1087.
Step 3: AMP <=> ADP. ATP + AMP <=> 2 ADP (R00127, EC 2.7.4.3). Catalysed by adenylate kinase: Arcve_1092; adenylate kinase: Arcve_0281.
Step 4: ADP <=> ATP. ATP + NDP <=> ADP + Nucleoside triphosphate (R00331, EC 2.7.4.6). Catalysed by nucleoside-diphosphate kinase: Arcve_0456.

De novo purine biosynthesis, PRPP + glutamine => IMP (module M00048, partly present)
Step 1: 5-Phospho-alpha-D-ribose 1-diphosphate + L-Glutamine => 5-Phosphoribosylamine. 5-Phosphoribosylamine + Diphosphate + L-Glutamate <=> L-Glutamine + 5-Phospho-alpha-D-ribose 1-diphosphate + H2O (R01072, EC 2.4.2.14). Catalysed by amidophosphoribosyltransferase: Arcve_1235.
Step 2: 5-Phosphoribosylamine => 5'-Phosphoribosylglycinamide. ATP + 5-Phosphoribosylamine + Glycine <=> ADP + Orthophosphate + 5'-Phosphoribosylglycinamide (R04144, EC 6.3.4.13). Catalysed by phosphoribosylamine---glycine ligase: Arcve_1335.
Step 3: 5'-Phosphoribosylglycinamide => 5'-Phosphoribosyl-N-formylglycinamide. Reaction R04325 or R06974. No gene is listed for this step.
Step 4: 5'-Phosphoribosyl-N-formylglycinamide => 2-(Formamido)-N1-(5'-phosphoribosyl)acetamidine. ATP + 5'-Phosphoribosyl-N-formylglycinamide + L-Glutamine + H2O <=> ADP + Orthophosphate + 2-(Formamido)-N1-(5'-phosphoribosyl)acetamidine + L-Glutamate (R04463, EC 6.3.5.3). Catalysed by phosphoribosylformylglycinamidine synthase subunit PurS: Arcve_1172; phosphoribosylformylglycinamidine synthase subunit PurQ / glutaminase: Arcve_1174; phosphoribosylformylglycinamidine synthase subunit PurL: Arcve_1173.
Step 5: 2-(Formamido)-N1-(5'-phosphoribosyl)acetamidine => Aminoimidazole ribotide. ATP + 2-(Formamido)-N1-(5'-phosphoribosyl)acetamidine <=> ADP + Orthophosphate + Aminoimidazole ribotide (R04208, EC 6.3.3.1). Catalysed by phosphoribosylformylglycinamidine cyclo-ligase: Arcve_1000.
Step 6: Aminoimidazole ribotide => 5-Carboxyamino-1-(5-phospho-D-ribosyl)imidazole. Reaction R07404. No gene is listed for this step.
Step 7: 5-Carboxyamino-1-(5-phospho-D-ribosyl)imidazole <=> 1-(5-Phospho-D-ribosyl)-5-amino-4-imidazolecarboxylate (R07405, EC 5.4.99.18). Catalysed by 5-(carboxyamino)imidazole ribonucleotide mutase: Arcve_1259.
Step 8: 1-(5-Phospho-D-ribosyl)-5-amino-4-imidazolecarboxylate <=> 1-(5'-Phosphoribosyl)-5-amino-4-(N-succinocarboxamide)-imidazole. ATP + 1-(5-Phospho-D-ribosyl)-5-amino-4-imidazolecarboxylate + L-Aspartate <=> ADP + Orthophosphate + 1-(5'-Phosphoribosyl)-5-amino-4-(N-succinocarboxamide)-imidazole (R04591, EC 6.3.2.6). Catalysed by phosphoribosylaminoimidazole-succinocarboxamide synthase: Arcve_1536.
Step 9: 1-(5'-Phosphoribosyl)-5-amino-4-(N-succinocarboxamide)-imidazole <=> 1-(5'-Phosphoribosyl)-5-amino-4-imidazolecarboxamide. 1-(5'-Phosphoribosyl)-5-amino-4-(N-succinocarboxamide)-imidazole <=> Fumarate + 1-(5'-Phosphoribosyl)-5-amino-4-imidazolecarboxamide (R04559, EC 4.3.2.2). Catalysed by adenylosuccinate lyase: Arcve_1087.
Step 10: 1-(5'-Phosphoribosyl)-5-amino-4-imidazolecarboxamide => 1-(5'-Phosphoribosyl)-5-formamido-4-imidazolecarboxamide. Formate + ATP + 1-(5'-Phosphoribosyl)-5-amino-4-imidazolecarboxamide <=> ADP + Orthophosphate + 1-(5'-Phosphoribosyl)-5-formamido-4-imidazolecarboxamide (R06975, EC 6.3.4.23). Catalysed by 5-formaminoimidazole-4-carboxamide-1-(beta)-D-ribofuranosyl 5'-monophosphate synthetase: Arcve_0590, Arcve_1105.
Step 11: 1-(5'-Phosphoribosyl)-5-formamido-4-imidazolecarboxamide <=> IMP. Reaction R01127. No gene is listed for this step.

Deoxyribonucleotide biosynthesis, ADP/GDP/CDP/UDP => dATP/dGTP/dCTP/dUTP (module M00053, partly present)
Step 1: ADP => dADP. dADP + Thioredoxin disulfide + H2O <=> Thioredoxin + ADP (R02017, EC 1.17.4.1). Catalysed by ribonucleoside-diphosphate reductase alpha chain: Arcve_1225.
Step 2: dADP <=> dATP. ATP + dADP <=> ADP + dATP (R01137, EC 2.7.4.6). Catalysed by nucleoside-diphosphate kinase: Arcve_0456.
Step 3: New starting compound: GDP => dGDP. dGDP + Thioredoxin disulfide + H2O <=> GDP + Thioredoxin (R02019, EC 1.17.4.1). Catalysed by ribonucleoside-diphosphate reductase alpha chain: Arcve_1225.
Step 4: dGDP <=> dGTP. ATP + dGDP <=> ADP + dGTP (R01857, EC 2.7.4.6). Catalysed by nucleoside-diphosphate kinase: Arcve_0456.
Step 5: New starting compound: CDP => dCDP. dCDP + Thioredoxin disulfide + H2O <=> Thioredoxin + CDP (R02024, EC 1.17.4.1). Catalysed by ribonucleoside-diphosphate reductase alpha chain: Arcve_1225.
Step 6: dCDP => dCTP. ATP + dCDP <=> ADP + dCTP (R02326, EC 2.7.4.6). Catalysed by nucleoside-diphosphate kinase: Arcve_0456.
Step 7: New starting compound: UDP => dUDP. dUDP + Thioredoxin disulfide + H2O <=> Thioredoxin + UDP (R02018, EC 1.17.4.1). Catalysed by ribonucleoside-diphosphate reductase alpha chain: Arcve_1225.
Step 8: dUDP => dUTP. ATP + dUDP <=> ADP + dUTP (R02331, EC 2.7.4.6). Catalysed by nucleoside-diphosphate kinase: Arcve_0456.

Guanine ribonucleotide biosynthesis, IMP => GDP,GTP (module M00050, partly present)
Step 1: IMP => Xanthosine 5'-phosphate. Reaction R01130. No gene is listed for this step.
Step 2: Xanthosine 5'-phosphate => GMP. ATP + Xanthosine 5'-phosphate + Ammonia <=> AMP + Diphosphate + GMP (R01230, EC 6.3.5.2). Catalysed by GMP synthase (glutamine-hydrolysing): Arcve_0956, Arcve_1969. Alternatively: ATP + Xanthosine 5'-phosphate + L-Glutamine + H2O <=> AMP + Diphosphate + GMP + L-Glutamate (R01231, EC 6.3.5.2). Catalysed by GMP synthase (glutamine-hydrolysing): Arcve_0956, Arcve_1969.
Step 3: GMP <=> GDP. Reaction R00332. No gene is listed for this step.
Step 4: GDP <=> GTP. ATP + GDP <=> ADP + GTP (R00330, EC 2.7.4.6). Catalysed by nucleoside-diphosphate kinase: Arcve_0456.

Further reactions
IMP => Inosine. IMP + H2O <=> Inosine + Orthophosphate (R01126, EC 3.1.3.5). Catalysed by 5'/3'-nucleotidase: Arcve_1320.
AMP => Adenosine. AMP + H2O <=> Adenosine + Orthophosphate (R00183, EC 3.1.3.5). Catalysed by 5'/3'-nucleotidase: Arcve_1320.
GMP => Guanosine. GMP + H2O <=> Guanosine + Orthophosphate (R01227, EC 3.1.3.5). Catalysed by 5'/3'-nucleotidase: Arcve_1320.
D-Ribose 5-phosphate => 5-Phospho-alpha-D-ribose 1-diphosphate. ATP + D-Ribose 5-phosphate <=> AMP + 5-Phospho-alpha-D-ribose 1-diphosphate (R01049, EC 2.7.6.1). Catalysed by ribose-phosphate pyrophosphokinase: Arcve_1532, Arcve_1616.
Adenine => Hypoxanthine. Adenine + H2O <=> Hypoxanthine + Ammonia (R01244, EC 3.5.4.2). Catalysed by adenine deaminase: Arcve_1096.
Hypoxanthine => IMP. IMP + Diphosphate <=> Hypoxanthine + 5-Phospho-alpha-D-ribose 1-diphosphate (R01132, EC 2.4.2.8). Catalysed by hypoxanthine phosphoribosyltransferase: Arcve_1097.
dAMP <=> dADP. ATP + dAMP <=> ADP + dADP (R01547, EC 2.7.4.3). Catalysed by adenylate kinase: Arcve_1092; adenylate kinase: Arcve_0281.
dAMP <=> Deoxyadenosine. dAMP + H2O <=> Deoxyadenosine + Orthophosphate (R02088, EC 3.1.3.5). Catalysed by 5'/3'-nucleotidase: Arcve_1320.
AMP => Adenine. AMP + Orthophosphate <=> Adenine + D-Ribose 1,5-bisphosphate (R10836, EC 2.4.2.57). Catalysed by AMP phosphorylase: Arcve_0240, Arcve_2095.
Xanthine => Xanthosine 5'-phosphate. Xanthosine 5'-phosphate + Diphosphate <=> Xanthine + 5-Phospho-alpha-D-ribose 1-diphosphate (R02142, EC 2.4.2.8). Catalysed by hypoxanthine phosphoribosyltransferase: Arcve_1097.
Xanthosine 5'-phosphate => Xanthosine. Xanthosine 5'-phosphate + H2O <=> Xanthosine + Orthophosphate (R02719, EC 3.1.3.5). Catalysed by 5'/3'-nucleotidase: Arcve_1320.
ADP => P1,P4-Bis(5'-adenosyl)tetraphosphate. ADP + ATP <=> Orthophosphate + P1,P4-Bis(5'-adenosyl)tetraphosphate (R00126, EC 2.7.7.53). Catalysed by ATP adenylyltransferase: Arcve_1131.
ATP => ADP. ATP + H2O <=> ADP + Orthophosphate (R00086, EC 3.6.1.15). Catalysed by nucleoside-triphosphatase: Arcve_0583.
ATP => 3',5'-Cyclic AMP. ATP <=> 3',5'-Cyclic AMP + Diphosphate (R00089, EC 4.6.1.1). Catalysed by adenylate cyclase, class 2: Arcve_0070.
ATP => dATP. ATP + Formate <=> dATP + CO2 + H2O (R11634, EC 1.1.98.6). Catalysed by ribonucleoside-triphosphate reductase (formate): Arcve_0323.
Guanine => GMP. GMP + Diphosphate <=> Guanine + 5-Phospho-alpha-D-ribose 1-diphosphate (R01229, EC 2.4.2.8). Catalysed by hypoxanthine phosphoribosyltransferase: Arcve_1097.
dGTP => dGMP. dGTP + H2O <=> dGMP + Diphosphate (R01855, EC 3.6.1.-). Catalysed by XTP/dITP diphosphohydrolase: Arcve_0166.
dGMP <=> Deoxyguanosine. dGMP + H2O <=> Deoxyguanosine + Orthophosphate (R01968, EC 3.1.3.5). Catalysed by 5'/3'-nucleotidase: Arcve_1320.
N6-Succino-2-amino-2'-deoxyadenylate => dZMP. N6-Succino-2-amino-2'-deoxyadenylate <=> dZMP + Fumarate (R12851, EC 4.3.2.2). Catalysed by adenylosuccinate lyase: Arcve_1087.
dZDP => dZTP. dZDP + ATP <=> dZTP + ADP (R12853, EC 2.7.4.6). Catalysed by nucleoside-diphosphate kinase: Arcve_0456.
GTP => 3',5'-Cyclic GMP. GTP <=> 3',5'-Cyclic GMP + Diphosphate (R00434, EC 4.6.1.1). Catalysed by adenylate cyclase, class 2: Arcve_0070.
GTP => dGTP. GTP + Formate <=> dGTP + CO2 + H2O (R11633, EC 1.1.98.6). Catalysed by ribonucleoside-triphosphate reductase (formate): Arcve_0323.
ITP => IDP. ITP + H2O <=> IDP + Orthophosphate (R00719, EC 3.6.1.73). Catalysed by inosine/xanthosine triphosphatase: Arcve_1895.
IDP <=> ITP. ATP + IDP <=> ADP + ITP (R00722, EC 2.7.4.6). Catalysed by nucleoside-diphosphate kinase: Arcve_0456.
ITP => IMP. ITP + H2O <=> IMP + Diphosphate (R00720, EC 3.6.1.66). Catalysed by XTP/dITP diphosphohydrolase: Arcve_0166.
alpha-D-Ribose 1-phosphate <=> D-Ribose 5-phosphate (R01057, EC 5.4.2.2). Catalysed by phosphomannomutase / phosphoglucomutase: Arcve_1188.
XTP => Xanthosine 5'-phosphate. XTP + H2O <=> Xanthosine 5'-phosphate + Diphosphate (R02720, EC 3.6.1.66). Catalysed by XTP/dITP diphosphohydrolase: Arcve_0166.
dIDP <=> dITP. ATP + dIDP <=> ADP + dITP (R03530, EC 2.7.4.6). Catalysed by nucleoside-diphosphate kinase: Arcve_0456.
dITP => 2'-Deoxyinosine 5'-phosphate. dITP + H2O <=> 2'-Deoxyinosine 5'-phosphate + Diphosphate (R03531, EC 3.6.1.66). Catalysed by XTP/dITP diphosphohydrolase: Arcve_0166.
3'-AMP => Adenosine. 3'-AMP + H2O <=> Adenosine + Orthophosphate (R01562, EC 3.1.3.6). Catalysed by 5'/3'-nucleotidase: Arcve_1320.
Guanosine 3'-phosphate => Guanosine. Guanosine 3'-phosphate + H2O <=> Guanosine + Orthophosphate (R02148, EC 3.1.3.6). Catalysed by 5'/3'-nucleotidase: Arcve_1320.
Sulfate => Adenylyl sulfate. ATP + Sulfate <=> Diphosphate + Adenylyl sulfate (R00529, EC 2.7.7.4). Catalysed by sulfate adenylyltransferase: Arcve_0420.
Adenylyl sulfate => 3'-Phosphoadenylyl sulfate. ATP + Adenylyl sulfate <=> ADP + 3'-Phosphoadenylyl sulfate (R00509, EC 2.7.1.25). Catalysed by adenylylsulfate kinase: Arcve_1017.
Adenylyl sulfate => P1,P4-Bis(5'-adenosyl)tetraphosphate. Adenylyl sulfate + ATP <=> Sulfate + P1,P4-Bis(5'-adenosyl)tetraphosphate (R01618, EC 2.7.7.53). Catalysed by ATP adenylyltransferase: Arcve_1131.

Modules complete in this genome
Adenine ribonucleotide biosynthesis, IMP => ADP,ATP (M00049)
PRPP biosynthesis, ribose-5P => PRPP (M00005)
Pentose bisphosphate pathway (nucleoside degradation), archaea, nucleoside/NMP => 3-PGA/glycerone phosphate (M00968)
